Pathway: Peroxisome - Mycetohabitans rhizoxinica
KEGG pathway brh04146
Organism: Mycetohabitans rhizoxinica (Prokaryotes > Bacteria > Betaproteobacteria > Mycetohabitans)
Projected from a reference pathway through KEGG orthologs, so not all of it need apply to this organism.
Class: Cellular Processes > Transport and catabolism

Peroxisomes are essential organelles that play a key role in redox signalling and lipid homeostasis. They contribute to many crucial metabolic processes such as fatty acid oxidation, biosynthesis of ether lipids and free radical detoxification. The biogenesis of peroxisomes starts with the early peroxins PEX3, PEX16 and PEX19 and proceeds via several steps. The import of membrane proteins into peroxisomes needs PEX19 for recognition, targeting and insertion via docking at PEX3. Matrix proteins in the cytosol are recognized by peroxisomal targeting signals (PTS) and transported to the docking complex at the peroxisomal membrane. Peroxisomes' deficiencies lead to severe and often fatal inherited peroxisomal disorders (PD). PDs are usually classified in two groups. The first group is disorders of peroxisome biogenesis which include Zellweger syndrome, and the second group is single peroxisomal enzyme deficiencies.

[Genes]
- RBRH_03271: Long-chain-fatty-acid--CoA ligase (EC 6.2.1.3) [K01897; EC 6.2.1.3]
- RBRH_00015: Alkyldihydroxyacetonephosphate synthase (EC 2.5.1.26) [K00803; EC 2.5.1.26]
- RBRH_00946: Isocitrate dehydrogenase [NADP] (EC 1.1.1.42) [K00031; EC 1.1.1.42]
- RBRH_02774: Hydroxymethylglutaryl-CoA lyase (EC 4.1.3.4) [K01640; EC 4.1.3.4]
- RBRH_03124: Superoxide dismutase [Cu-Zn] (EC 1.15.1.1) [K04565; EC 1.15.1.1]
- RBRH_04037: Superoxide dismutase (EC 1.15.1.1) [K04564; EC 1.15.1.1]
